Cysteine biosynthesis in Cyclonatronum proteinivorum Omega

Genome GCF_003353065.1 (Other_Bacteria); 2 of 8 orthologous groups present.

- CysE, Serine acetyltransferase (COG1045; EC 2.3.1.30): CYPRO_RS04290 (WP_114985692.1, 267 aa)
  L-serine + acetyl-CoA = O-acetyl-L-serine + CoA
- CysK, Cysteine synthase (COG0031; EC 2.5.1.47): CYPRO_RS04280 (WP_114983442.1, 293 aa), CYPRO_RS10520 (WP_205730331.1, 458 aa)
  O-acetyl-L-serine + hydrogen sulfide = L-cysteine + acetate
Not found in this genome: CysN (COG2895), MET3 (COG2046), CysC (COG0529), CysH (COG0175), CysJ (COG0369), CysI (COG0155)
